Organism: Vibrio fluvialis PG41
Category: Metabolite Pathway / Metabolic
Propagated by homology from SMP0290493

Description
The salAR operon in Acinetobacter sp. strain ADP1 is a sophisticated regulatory unit that plays a crucial role in the catabolism of salicylate, a compound that can originate from sources such as ethyl salicylate. When the concentration of salicylate in the environment reaches a high level, it acts as an inducer for the regulatory protein SalR. Upon its activation, SalR binds to the promoter region of the salAR operon, initiating the transcription of its genes. This process primarily enhances the expression of salA, which encodes salicylate hydroxylase. This enzyme catalyzes the conversion of salicylate into catechol, an important metabolic intermediate. Once produced, catechol is further processed by the catBCIJFD operon, which is integral to the subsequent degradation pathway. This operon facilitates the transformation of catechol into 3-Oxoadipate , which is then broken down into succinate. Succinate is a pivotal component that enters the tricarboxylic acid (TCA) cycle, thereby contributing to the organism’s energy production. Through this metabolic route, Acinetobacter sp. strain ADP1 not only efficiently utilizes salicylate and its derivatives as carbon sources but also integrates the breakdown products into its broader energy-generating pathways. This seamless transition from salicylate to catechol and subsequently to succinate underscores the intricacy and efficiency of metabolic regulation in responses to environmental cues, illustrating the organism's ability to adapt to diverse substrates and optimize its energy yield.

Proteins
Transcriptional regulator; DNA-directed RNA polymerase subunit alpha; DNA-directed RNA polymerase subunit omega; 2-octaprenyl-3-methyl-6-methoxy-1,4-benzoquinol hydroxylase; RpoA

Genes in the diagram
L910_2432, L910_3012, L910_1876, rpoA, rpoZ, L910_0571

Compounds and other labels in the diagram
Catechol; NAD; NADH; Oxygen; Promoter; Protein; Salicylic acid; transcriptional regulator; Water

Pathway: Catabolism of salicylate esters (SalAR Operon activation) (SMP0539019)